Organism: Eragrostis curvula
Source: MapMan bin assignment (PLAZA 5.0)

Component VPS51/UNH (2):
EJB05_04626, EJB05_04627

Component VPS52/POK (1):
EJB05_06093

Component VPS53/HIT1 (1):
EJB05_18033

Component VPS54 (1):
EJB05_47292

Component Syndetin-like (2):
EJB05_23505, EJB05_23506

MapMan bin: Vesicle trafficking > post-Golgi trafficking > vesicle tethering > GARP/EARP complexes
Identifier: 22.3.4.8
Parent bin: Vesicle trafficking > post-Golgi trafficking > vesicle tethering
Child terms with annotated genes: Vesicle trafficking > post-Golgi trafficking > vesicle tethering > GARP/EARP complexes > component VPS51/UNH (2); Vesicle trafficking > post-Golgi trafficking > vesicle tethering > GARP/EARP complexes > component VPS52/POK (1); Vesicle trafficking > post-Golgi trafficking > vesicle tethering > GARP/EARP complexes > component VPS53/HIT1 (1); Vesicle trafficking > post-Golgi trafficking > vesicle tethering > GARP/EARP complexes > GARP-specific component VPS54 (1); Vesicle trafficking > post-Golgi trafficking > vesicle tethering > GARP/EARP complexes > EARP-specific component Syndetin-like (2)
